A KEGG organism pathway
Organism: Chitinophaga pollutisoli (Prokaryotes > Bacteria > Bacteroidota > Chitinophaga)
Derived from the reference map by orthology, which does not show that the pathway is active here.
Only part of this genome's gene assignments is listed here.

Reactions
- Phosphatidylcholine => Choline phosphate + 1,2-Diacyl-sn-glycerol. Phosphatidylcholine + H2O <=> 1,2-Diacyl-sn-glycerol + Choline phosphate (R01312, EC 3.1.4.3). Catalysed by phospholipase C: WJU16_18015, WJU16_21965.
- 1-Acyl-sn-glycerol 3-phosphate => Phosphatidate. Phosphatidate + CoA <=> 1-Acyl-sn-glycerol 3-phosphate + Acyl-CoA (R02241, EC 2.3.1.51). Catalysed by 1-acyl-sn-glycerol-3-phosphate acyltransferase: WJU16_21755.
- sn-Glycerol 3-phosphate => 1-Acyl-sn-glycerol 3-phosphate. Acyl phosphate + sn-Glycerol 3-phosphate <=> 1-Acyl-sn-glycerol 3-phosphate + Orthophosphate (R12241, EC 2.3.1.275). Catalysed by acyl phosphate:glycerol-3-phosphate acyltransferase: plsY (WJU16_07230).
- Phosphatidylethanolamine => Ethanolamine phosphate + 1,2-Diacyl-sn-glycerol. Phosphatidylethanolamine + H2O <=> 1,2-Diacyl-sn-glycerol + Ethanolamine phosphate (R02052, EC 3.1.4.3). Catalysed by phospholipase C: WJU16_18015, WJU16_21965.
- Phosphatidylglycerol => 1,2-Diacyl-sn-glycerol + 1,2-Diacyl-sn-glycerol. Phosphatidylglycerol + H2O <=> 1,2-Diacyl-sn-glycerol + sn-Glycerol 3-phosphate (R02027, EC 3.1.4.3). Catalysed by phospholipase C: WJU16_18015, WJU16_21965.
- Phosphatidylglycerol => Cardiolipin. 2 Phosphatidylglycerol <=> Cardiolipin + Glycerol (R07390, EC 2.7.8.-). Catalysed by cardiolipin synthase A/B: cls (WJU16_22020).

This pathway is Glycerophospholipid metabolism - Chitinophaga pollutisoli.
KEGG pathway cpol00564
Class: Metabolism > Lipid metabolism
